KBase model GCF_000195915.1: Lipopolysaccharide Biosynthesis / Recycling
Organism: Thermoplasma acidophilum DSM 1728
10 reactions.
The model file names no subsystems; reactions are grouped by the subsystem or pathway that their identifiers have in BiGG, VMH, KEGG or MetaCyc, so a group may be only a fragment of its pathway.

- ATP + heptosyl-heptosyl-kdo2-lipidA → ADP + 4 H+ + phospho-heptosyl-heptosyl-kdo2-lipidA in the cytosol. LPS heptose kinase I (LPS core synthesis), no gene assigned.
- ADP-L-glycero-D-manno-heptose + phospho-heptosyl-heptosyl-kdo2-lipidA → ADP + heptosyl-phospho-heptosyl-heptosyl-kdo2-lipidA in the cytosol. heptosyltransferase III (LPS core synthesis), no gene assigned.
- ATP + heptosyl-phospho-heptosyl-heptosyl-kdo2-lipidA → ADP + H+ + phospho-heptosyl-phospho-heptosyl-heptosyl-kdo2-lipidA in the cytosol. LPS heptose kinase II (LPS core synthesis), no gene assigned.
- CMP-KDO + phospho-heptosyl-phospho-heptosyl-heptosyl-kdo2-lipidA → CMP + H+ + kdo-phospho-heptosyl-phospho-heptosyl-heptosyl-kdo2-lipidA in the cytosol. 3-deoxy-D-manno-octulosonic acid transferase III (LPS core biosynthesis), no gene assigned.
- 4 H+ + dTDP-rhamnose + kdo-phospho-heptosyl-phospho-heptosyl-heptosyl-kdo2-lipidA → dTDP + inner core oligosaccharide lipid A in the cytosol. rhamnosyltransferase I (LPS core biosynthesis), no gene assigned.
- UDP-glucose + inner core oligosaccharide lipid A → UDP + 4 H+ + glucosyl-inner core oligosaccharide lipid A in the cytosol. glucosyltransferase I (LPS core synthesis), no gene assigned.
- UDP-glucose + glucosyl-inner core oligosaccharide lipid A → UDP + galactosyl-glucosyl-inner core oligosaccharide lipid A in the cytosol. galactosyltransferase I (LPS core synthesis), no gene assigned.
- UDP-glucose + galactosyl-glucosyl-inner core oligosaccharide lipid A → UDP + glucosyl-galactosyl-glucosyl-inner core oligosaccharide lipid A in the cytosol. glucosyltransferase II (LPS core synthesis), no gene assigned.
- UDP-glucose + glucosyl-galactosyl-glucosyl-inner core oligosaccharide lipid A → UDP + glucosyl-glucosyl-galactosyl-glucosyl-inner core oligosaccharide lipid A in the cytosol. glucosyltransferase III (LPS core synthesis), no gene assigned.
- ADP-L-glycero-D-manno-heptose + glucosyl-glucosyl-galactosyl-glucosyl-inner core oligosaccharide lipid A → ADP + core oligosaccharide lipid A in the cytosol. heptosyltransferase IV (LPS core synthesis), no gene assigned.